Gibberellin biosynthesis II (early C-3 hydroxylation)

Organism: Arabidopsis lyrata
Source: Plant Reactome R-ALY-1119377; GO: gibberellin biosynthetic process (GO:0009686)

Inferred computationally, by protein orthology, from the curated rice pathway; names of forms and residue numbers follow that pathway's proteins.

Parent pathway: Hormone signaling, transport, and metabolism

Steps in order:

Step 1: GA14+O2+alpha-ketoglutarate->GA37+CO2+succinate
Inputs: GA14 + O2 + 2OG
Outputs: GA37 + CO2 + SUCCA
Compartment: cytosol
Where:
  GA14 = gibberellin A14
  2OG = 2-oxoglutarate(2-)
  GA37 = gibberellin A37
  SUCCA = succinate(2-)
Leads to: step 2

Step 2: GA37+alpha-ketoglutarate+O2->GA36+succinate+CO2+H2O
Inputs: GA37 + 2OG + O2
Outputs: GA36 + SUCCA + CO2 + H2O
Compartment: cytosol
Where:
  GA36 = gibberellin A36
Leads to: step 3

Step 3: GA36+O2+alpha-ketoglutarate->GA4+succinate+CO2
Inputs: GA36 + O2 + 2OG
Outputs: GA4 + SUCCA + CO2
Compartment: cytosol
Where:
  GA4 = gibberellin A4